MapMan bin: RNA biosynthesis > transcriptional activation > bZIP superfamily
Species: Ostreococcus lucimarinus
Database: MapMan bin assignment (Mercator4 X4, Ensembl Plants 39)
Identifier: 15.7.4
Parent bin: RNA biosynthesis > transcriptional activation
Child terms with annotated genes: RNA biosynthesis > transcriptional activation > bZIP superfamily > bZIP transcription factor (9); RNA biosynthesis > transcriptional activation > bZIP superfamily > HY5 transcription factor (1)

RNA biosynthesis > transcriptional activation > bZIP superfamily > bZIP transcription factor (9):
- OSTLU_25487 (hypothetical protein)
- OSTLU_25519 (hypothetical protein)
- OSTLU_27099 (predicted protein)
- OSTLU_29020 (predicted protein)
- OSTLU_30605 (predicted protein)
- OSTLU_30638 (predicted protein)
- OSTLU_32448 (hypothetical protein)
- OSTLU_32832 (hypothetical protein)
- OSTLU_9763 (hypothetical protein)

RNA biosynthesis > transcriptional activation > bZIP superfamily > HY5 transcription factor (1):
OSTLU_29020
